# alpha-Linolenic acid metabolism - Lycium barbarum (goji berry)
KEGG pathway lbb00592
Organism: Lycium barbarum (goji berry) (Eukaryotes > Plants > Eudicots > Nightshade family)
Genes are placed on KEGG's reference pathway by orthology. The organism may not use every step.
Class: Metabolism > Lipid metabolism

[Jasmonic acid biosynthesis (module M00113, complete in this genome)]
(1) (9Z,12Z,15Z)-Octadecatrienoic acid => 13(S)-HPOT. (9Z,12Z,15Z)-Octadecatrienoic acid + Oxygen <=> 13(S)-HPOT (R07869, EC 1.13.11.12). Catalysed by lipoxygenase: 132633528, 132641253, 132641254, 132625987, 132625990.
(2) 13(S)-HPOT => (9Z,15Z)-(13S)-12,13-Epoxyoctadeca-9,11,15-trienoic acid. 13(S)-HPOT <=> (9Z,15Z)-(13S)-12,13-Epoxyoctadeca-9,11,15-trienoic acid + H2O (R07863, EC 4.2.1.92). Catalysed by hydroperoxide dehydratase: 132629874, 132629883, 132599119, 132599122, 132600382, 132627941, 132627942, 132627943.
(3) (9Z,15Z)-(13S)-12,13-Epoxyoctadeca-9,11,15-trienoic acid <=> (9S,13S,15Z)-12-Oxophyto-10,15-dienoate (R03402, EC 5.3.99.6). Catalysed by allene oxide cyclase: 132622619.
(4) (9S,13S,15Z)-12-Oxophyto-10,15-dienoate => (9S,13S,15Z)-12-Oxo-10,11-dihydrophyto-15-enoate. (9S,13S,15Z)-12-Oxo-10,11-dihydrophyto-15-enoate + NADP+ <=> (9S,13S,15Z)-12-Oxophyto-10,15-dienoate + NADPH + H+ (R03401, EC 1.3.1.42). Catalysed by 12-oxophytodienoic acid reductase: 132610601, 132598626, 132615463, 132603132, 132605279, 132626882, 132626883.
(5) (9S,13S,15Z)-12-Oxo-10,11-dihydrophyto-15-enoate => OPC8-CoA. ATP + (9S,13S,15Z)-12-Oxo-10,11-dihydrophyto-15-enoate + CoA <=> AMP + Diphosphate + OPC8-CoA (R07887, EC 6.2.1.-). Catalysed by OPC-8:0 CoA ligase 1: 132614885, 132604178.
(6) OPC8-CoA => trans-2-Enoyl-OPC8-CoA. OPC8-CoA + FAD <=> trans-2-Enoyl-OPC8-CoA + FADH2 (R07888, EC 1.3.3.6). Catalysed by acyl-CoA oxidase: 132630127, 132614159, 132635138, 132606789, 132606996.
(7) trans-2-Enoyl-OPC8-CoA => 3-Oxo-OPC8-CoA. 3-Hydroxy-OPC8-CoA <=> trans-2-Enoyl-OPC8-CoA + H2O (R07889, EC 4.2.1.17). Catalysed by enoyl-CoA hydratase/3-hydroxyacyl-CoA dehydrogenase: 132628753, 132635645, 132635647, 132603400, 132636798, 132604518, 132605583. Alternatively: 3-Hydroxy-OPC8-CoA + NAD+ <=> 3-Oxo-OPC8-CoA + NADH + H+ (R07890, EC 1.1.1.211, 1.1.1.35). Catalysed by enoyl-CoA hydratase/3-hydroxyacyl-CoA dehydrogenase: 132628753, 132635645, 132635647, 132603400, 132636798, 132604518, 132605583.
(8) 3-Oxo-OPC8-CoA => OPC6-CoA. OPC6-CoA + Acetyl-CoA <=> CoA + 3-Oxo-OPC8-CoA (R07891, EC 2.3.1.16). Catalysed by acetyl-CoA acyltransferase 1: 132610155, 132609240.
(9) OPC6-CoA => trans-2-Enoyl-OPC6-CoA. OPC6-CoA + FAD <=> trans-2-Enoyl-OPC6-CoA + FADH2 (R07892, EC 1.3.3.6). Catalysed by acyl-CoA oxidase: 132630127, 132614159, 132635138, 132606789, 132606996.
(10) trans-2-Enoyl-OPC6-CoA => 3-Oxo-OPC6-CoA. 3-Hydroxy-OPC6-CoA <=> trans-2-Enoyl-OPC6-CoA + H2O (R07893, EC 4.2.1.17). Catalysed by enoyl-CoA hydratase/3-hydroxyacyl-CoA dehydrogenase: 132628753, 132635645, 132635647, 132603400, 132636798, 132604518, 132605583. Alternatively: 3-Hydroxy-OPC6-CoA + NAD+ <=> 3-Oxo-OPC6-CoA + NADH + H+ (R07894, EC 1.1.1.211, 1.1.1.35). Catalysed by enoyl-CoA hydratase/3-hydroxyacyl-CoA dehydrogenase: 132628753, 132635645, 132635647, 132603400, 132636798, 132604518, 132605583.
(11) 3-Oxo-OPC6-CoA => OPC4-CoA. OPC4-CoA + Acetyl-CoA <=> CoA + 3-Oxo-OPC6-CoA (R07895, EC 2.3.1.16). Catalysed by acetyl-CoA acyltransferase 1: 132610155, 132609240.
(12) OPC4-CoA => trans-2-Enoyl-OPC4-CoA. OPC4-CoA + FAD <=> trans-2-Enoyl-OPC4-CoA + FADH2 (R07896, EC 1.3.3.6). Catalysed by acyl-CoA oxidase: 132630127, 132614159, 132635138, 132606789, 132606996.
(13) trans-2-Enoyl-OPC4-CoA => 3-Oxo-OPC4-CoA. 3-Hydroxy-OPC4-CoA <=> trans-2-Enoyl-OPC4-CoA + H2O (R07897, EC 4.2.1.17). Catalysed by enoyl-CoA hydratase/3-hydroxyacyl-CoA dehydrogenase: 132628753, 132635645, 132635647, 132603400, 132636798, 132604518, 132605583. Alternatively: 3-Hydroxy-OPC4-CoA + NAD+ <=> 3-Oxo-OPC4-CoA + NADH + H+ (R07898, EC 1.1.1.211, 1.1.1.35). Catalysed by enoyl-CoA hydratase/3-hydroxyacyl-CoA dehydrogenase: 132628753, 132635645, 132635647, 132603400, 132636798, 132604518, 132605583.
(14) 3-Oxo-OPC4-CoA => (+)-7-Isojasmonic acid CoA. (+)-7-Isojasmonic acid CoA + Acetyl-CoA <=> CoA + 3-Oxo-OPC4-CoA (R07899, EC 2.3.1.16). Catalysed by acetyl-CoA acyltransferase 1: 132610155, 132609240.
(15) (+)-7-Isojasmonic acid CoA => (+)-7-Isojasmonic acid. Reaction R07902. No gene is listed for this step.

[Further reactions]
- (9Z,12Z,15Z)-Octadecatrienoic acid => 9(S)-HPOT. (9Z,12Z,15Z)-Octadecatrienoic acid + Oxygen <=> 9(S)-HPOT (R07864, EC 1.13.11.12). Catalysed by lipoxygenase: 132633528, 132641253, 132641254, 132625987, 132625990.
- 9(S)-HPOT => 9,10-EOT. 9(S)-HPOT <=> 9,10-EOT + H2O (R07865, EC 4.2.1.92). Catalysed by hydroperoxide dehydratase: 132629874, 132629883, 132599119, 132599122, 132600382, 132627941, 132627942, 132627943.
- 9(S)-HPOT => 3,6-Nonadienal + 9-Oxononanoic acid. 9(S)-HPOT <=> 9-Oxononanoic acid + 3,6-Nonadienal (R07868). Catalysed by hydroperoxide lyase: 132616923.
- (9Z,12Z,15Z)-Octadecatrienoic acid => 2(R)-HPOT. (9Z,12Z,15Z)-Octadecatrienoic acid + Oxygen <=> 2(R)-HPOT (R12775, EC 1.13.11.92). Catalysed by fatty acid alpha-dioxygenase: 132633237, 132624801, 132625028, 132641540.
- 13(S)-HPOT => 3-Hexenal + 12-Oxo-9(Z)-dodecenoic acid. 13(S)-HPOT <=> 12-Oxo-9(Z)-dodecenoic acid + 3-Hexenal (R07870). Catalysed by hydroperoxide lyase: 132616923.
- 3-Hexenal => 3-Hexenol. 3-Hexenal + NADH + H+ <=> 3-Hexenol + NAD+ (R10783, EC 1.1.1.1). Catalysed by alcohol dehydrogenase class-P: 132641790, 132627250, 132627252, 132627255.
- 9-Hydroxy-12-oxo-10(E),15(Z)-octadecadienoic acid => 9-Hydroxy-12-oxo-15(Z)-octadecenoic acid. 9-Hydroxy-12-oxo-10(E),15(Z)-octadecadienoic acid + NADPH + H+ <=> 9-Hydroxy-12-oxo-15(Z)-octadecenoic acid + NADP+ (R12141, EC 1.3.1.-). Catalysed by chloroplastic oxoene reductase: 132609996, 132609997, 132609998, 132610887.
- (-)-Jasmonic acid => Methyl jasmonate. S-Adenosyl-L-methionine + (-)-Jasmonic acid <=> S-Adenosyl-L-homocysteine + Methyl jasmonate (R05759, EC 2.1.1.141). Catalysed by jasmonate O-methyltransferase: 132628048.
- Phosphatidylcholine => (9Z,12Z,15Z)-Octadecatrienoic acid. Phosphatidylcholine + H2O <=> 1-Acyl-sn-glycero-3-phosphocholine + (9Z,12Z,15Z)-Octadecatrienoic acid (R07859, EC 3.1.1.4). Catalysed by secretory phospholipase A2: 132603315; TAG lipase / steryl ester hydrolase / phospholipase A2 / LPA acyltransferase: 132605498, 132607429.
- Phosphatidylcholine => (9Z,12Z,15Z)-Octadecatrienoic acid. Phosphatidylcholine + H2O <=> 2-Acyl-sn-glycero-3-phosphocholine + (9Z,12Z,15Z)-Octadecatrienoic acid (R07860, EC 3.1.1.32). Catalysed by phospholipase A1: 132613306, 132642401, 132644484; phospholipase A1: 132613850, 132621227.

[Modules complete in this genome]
- Jasmonic acid biosynthesis (M00113)
